Lipoprotein biosynthesis (diacylglyceryl transfer) in Mycolicibacterium chlorophenolicum

Class: Protein modification. Proteins placed by automatic annotation (unreviewed entries).

Member: phosphatidylglycerol--prolipoprotein diacylglyceryl transferase (EC 2.5.1.145). Genes: lgt (MCHLDSM_03813, A0A0J6VVM1)
  L-cysteinyl-[prolipoprotein] + a 1,2-diacyl-sn-glycero-3-phospho-(1'-sn-glycerol) = an S-1,2-diacyl-sn-glyceryl-L-cysteinyl-[prolipoprotein] + sn-glycerol 1-phosphate + H(+) [RHEA:56712]
